Organism: Cucumis sativus L.
Source: MapMan bin assignment (PLAZA 5.0)

Genes assigned to this bin (10):
CsaV3_1G024190, CsaV3_2G018260, CsaV3_2G031080, CsaV3_2G031710, CsaV3_3G011490, CsaV3_3G017920, CsaV3_3G028570, CsaV3_6G007230, CsaV3_6G035540, CsaV3_7G028260

MapMan bin: Phytohormone action > auxin > biosynthesis > indole-3-pyruvic acid (IPyA) pathway > flavin-dependent monooxygenase (YUCCA)
Identifier: 11.2.1.1.2
Parent bin: Phytohormone action > auxin > biosynthesis > indole-3-pyruvic acid (IPyA) pathway
